Disease: radiculopathy
Species: Mus musculus
Database: Rat Genome Database disease ontology annotations
Description: A peripheral nervous system disease that is characterized by the pinching of a nerve root in the spine and has symptoms of pain, weakness, numbness and tingling.
Identifier: DOID:4306
Synonyms: cervical radiculopathies; Cervical Radiculopathy; Nerve Root Avulsion; nerve root avulsions; Nerve Root Compression; Nerve Root Compressions
Parent terms: is a peripheral nervous system disease
Evidence codes: ISO sequence orthology

Genes annotated directly (3):
- Tnf (tumor necrosis factor): ISO PMID:18848809
- Spp1 (secreted phosphoprotein 1): ISO PMID:14513263
- Erbb4 (erb-b2 receptor tyrosine kinase 4): ISO PMID:17401154
